Starch and sucrose metabolism - Massilia violaceinigra
KEGG pathway mass00500
Organism: Massilia violaceinigra (Prokaryotes > Bacteria > Betaproteobacteria > Massilia)
Derived from the reference map by orthology, which does not show that the pathway is active here.
Only part of this genome's gene assignments is listed here.
Class: Metabolism > Carbohydrate metabolism

## Reactions
- D-Glucose 1-phosphate => UDP-glucose. UTP + D-Glucose 1-phosphate <=> Diphosphate + UDP-glucose (R00289, EC 2.7.7.9). Catalysed by UTP--glucose-1-phosphate uridylyltransferase: galU (CR152_21095).
- D-Glucose 1-phosphate <=> D-Glucose 6-phosphate (R08639, EC 5.4.2.2). Catalysed by phosphoglucomutase: CR152_13780; phosphomannomutase / phosphoglucomutase: CR152_12610.
- D-Glucose 1-phosphate => CDP-glucose. CTP + D-Glucose 1-phosphate <=> Diphosphate + CDP-glucose (R00956, EC 2.7.7.33). Catalysed by glucose-1-phosphate cytidylyltransferase: rfbF (CR152_14885).
- D-Glucose => D-Glucose 6-phosphate. ATP + D-Glucose <=> ADP + D-Glucose 6-phosphate (R00299, EC 2.7.1.2). Catalysed by glucokinase: CR152_07725, CR152_08865, CR152_13790, CR152_13840.
- alpha,alpha-Trehalose => D-Glucose + beta-D-Glucose 1-phosphate. alpha,alpha-Trehalose + Orthophosphate <=> D-Glucose + beta-D-Glucose 1-phosphate (R02727, EC 2.4.1.64). Catalysed by alpha,alpha-trehalose phosphorylase: CR152_03055.
- beta-D-Glucose 1-phosphate <=> D-Glucose 6-phosphate (R11310, EC 5.4.2.6). Catalysed by beta-phosphoglucomutase: pgmB (CR152_03060).
- Cellobiose => D-Glucose. Cellobiose + H2O <=> 2 D-Glucose (R00306, EC 3.2.1.21). Catalysed by beta-glucosidase: CR152_30900; beta-glucosidase: CR152_19965.
- Cellulose => Cellodextrin. Cellulose + H2O <=> Cellulose + Cellodextrin (R11307, EC 3.2.1.4). Catalysed by endoglucanase: CR152_03005.
- Cellodextrin => Cellobiose + D-Glucose. Cellodextrin + (n-2) H2O <=> (n-2) D-Glucose + Cellobiose (R02887, EC 3.2.1.21). Catalysed by beta-glucosidase: CR152_30900; beta-glucosidase: CR152_19965.
- Cellodextrin <=> Cellobiose (R11308, EC 3.2.1.4). Catalysed by endoglucanase: CR152_03005.
- Starch <=> Dextrin + Maltose (R02112, EC 3.2.1.1). Catalysed by alpha-amylase: CR152_13785.
- Maltose => D-Glucose. Maltose + H2O <=> 2 D-Glucose (R00028, EC 3.2.1.20). Catalysed by alpha-glucosidase: CR152_13835, CR152_16125.
- Maltodextrin => Maltose. Maltodextrin + H2O <=> Maltose (R11262, EC 3.2.1.1). Catalysed by alpha-amylase: CR152_13785.
- Sucrose => D-Glucose + D-Fructose. Sucrose + H2O <=> D-Fructose + D-Glucose (R00801, EC 3.2.1.20). Catalysed by alpha-glucosidase: CR152_13835, CR152_16125.
- D-Fructose => D-Fructose 6-phosphate. ATP + D-Fructose <=> ADP + D-Fructose 6-phosphate (R00760, EC 2.7.1.4). Catalysed by fructokinase: CR152_10345.
- beta-D-Glucoside => D-Glucose. beta-D-Glucoside + H2O <=> D-Glucose + ROH (R03527, EC 3.2.1.21). Catalysed by beta-glucosidase: CR152_30900; beta-glucosidase: CR152_19965.
